One subsystem of EMBL GEMs Pacificimonas flava JLT2015, a genome-scale metabolic model of Pacificimonas flava JLT2015: 6 reactions and 7 genes.
The model file names no subsystems; reactions are grouped by the subsystem or pathway that their identifiers have in BiGG, VMH, KEGG or MetaCyc, so a group may be only a fragment of its pathway.

1. Isocitrate lyase, EC 4.1.3.1
   Isocitrate → Glyoxylate + Succinate  (cytosol)
   Genes: WP_008600473.1

2. Malate synthase, EC 2.3.3.9
   Acetyl-CoA + Glyoxylate + H2O → CoA + H+ + L-Malate  (cytosol)
   Genes: WP_008599374.1

3. Malic enzyme (NADP), EC 1.1.1.40
   L-Malate + NADP+ → CO2 + NADPH + Pyruvate  (cytosol)
   Genes: WP_008600165.1

4. Inorganic diphosphatase, EC 3.6.1.1
   H2O + Diphosphate → H+ + 2 Phosphate  (cytosol)
   Genes: WP_008600442.1 or WP_008603293.1 or WP_008603371.1

5. Inorganic triphosphatase, EC 3.6.1.25
   H2O + Inorganic triphosphate → H+ + Phosphate + Diphosphate  (cytosol)
   Genes: WP_008600442.1 or WP_008603371.1

6. Phosphoenolpyruvate carboxykinase, EC 4.1.1.49
   ATP + Oxaloacetate → ADP + CO2 + Phosphoenolpyruvate  (cytosol)
   Genes: WP_038282875.1

Genes: WP_008600473.1, WP_008599374.1, WP_008600165.1, WP_008600442.1, WP_008603293.1, WP_008603371.1, WP_038282875.1

Subsystem: Anaplerotic Reactions